One subsystem of 36807.3 (emmamglass/ProbioticsAndWomensHealth), a genome-scale metabolic model of Microbacterium laevaniformans: 22 reactions and 13 genes.
The model file names no subsystems; reactions are grouped by the subsystem or pathway that their identifiers have in BiGG, VMH, KEGG or MetaCyc, so a group may be only a fragment of its pathway.
Identifiers like rmg:Rhom172_1059 are KEGG genes, often of other species, which seem to stand in for this genome's matching genes.

1. 3-Fumarylpyruvate Fumarylhydrolase, EC 3.7.1.-, 3.7.1.20, 3.7.1.5
   3-Fumarylpyruvate + H2O -> Pyruvate + H+ + Fumarate  (cytosol)
   Genes: rmg:Rhom172_1059

2. 5-Oxopent-3-ene-1,2,5-tricarboxylate carboxy-lyase, EC 4.1.1.68
   5-Carboxy-2-oxohept-3-enedioate + H+ -> 2-Hydroxyhepta-2,4-dienedioate + CO2  (cytosol)
   Genes: agg:C1N71_04410

3. rxn02885, EC 5.3.2.M1, 5.3.3.-
   2-Oxohept-3-enedioate <-> 2-Hydroxyhepta-2,4-dienedioate  (cytosol)
   Genes: agg:C1N71_04410

4. 3,4-Dihydroxy-L-Phenylalanine:Oxygen 4,5-Oxidoreductase (Recyclizing), EC 1.13.11.-, 1.13.11.29
   L-Dopa + O2 -> 4-(L-Alanin-3-yl)-2-hydroxy-cis,cis-muconate 6-semialdehyde + H+  (cytosol)
   Genes: mtv:RVBD_0781

5. Adrenaline Oxidase, EC 1.4.3.4
   L-Adrenaline + H2O + O2 -> H2O2 + Methanamine + 3,4-Dihydroxymandelaldehyde  (cytosol)
   Genes: mshg:MSG_01344

6. 3,4-Dihydroxyphenylglycolaldehyde Reductase, EC 1.1.1.1
   3,4-Dihydroxymandelaldehyde + NADH + H+ <-> 3,4-Dihydroxyphenylethyleneglycol + NAD  (cytosol)
   Genes: bul:BW21_1944 or mhos:CXR34_11950 or bde:BDP_1109 or ncl:C5F47_08205 or mhos:CXR34_07200 or btk:BT9727_0165 or lca:LSEI_2787 or mts:MTES_1651

7. 3,4-Dihydroxyphenylglycolaldehyde Dehydrogenase, EC 1.2.1.3, 1.2.1.5
   H2O + NAD + 3,4-Dihydroxymandelaldehyde <-> Dihydroxymandelic acid + NADH + 2 H+  (cytosol)
   Genes: rfa:A3L23_01358

8. 3,4-Dihydroxymandelaldehyde:NADP+ oxidoreductase, EC 1.2.1.5
   H2O + NADP + 3,4-Dihydroxymandelaldehyde <-> NADPH + 2 H+ + Dihydroxymandelic acid  (cytosol)
   Genes: rfa:A3L23_01358

9. Normetanephrine Oxidase, EC 1.4.3.4
   L-Normetanephrine + H2O + O2 -> NH3 + H2O2 + 3-Methoxy-4-hydroxyphenylglycolaldehyde  (cytosol)
   Genes: mshg:MSG_01344

10. 3-Methoxy-4-hydroxyphenylglycolaldehyde:NADP+ oxidoreductase, EC 1.2.1.5
   3-Methoxy-4-hydroxyphenylglycolaldehyde + H2O + NADP <-> Vanillylmandelic acid + NADPH + 2 H+  (cytosol)
   Genes: rfa:A3L23_01358

11. 3-Methoxy-4-hydroxyphenylglycolaldehyde:NAD+ oxidoreductase, EC 1.2.1.3, 1.2.1.5
   3-Methoxy-4-hydroxyphenylglycolaldehyde + H2O + NAD <-> NADH + 2 H+ + Vanillylmandelic acid  (cytosol)
   Genes: rfa:A3L23_01358

12. 4-(2-Aminoethyl)-1,2-benzenediol:oxygen, EC 1.4.3.21, 1.4.3.4, 1.4.3.6
   Dopamine + H2O + O2 -> NH3 + H2O2 + Protocatechuatealdehyde  (cytosol)
   Genes: mshg:MSG_01344

13. 3,4-Dihydroxyphenylacetaldehyde:NAD+ oxidoreductase, EC 1.2.1.29, 1.2.1.3, 1.2.1.5
   Protocatechuatealdehyde + H2O + NAD <-> Homoprotocatechuate + NADH + 2 H+  (cytosol)
   Genes: rfa:A3L23_01358

14. 3,4-Dihydroxyphenylacetaldehyde:NADP+ oxidoreductase, EC 1.2.1.5
   H2O + NADP + Protocatechuatealdehyde <-> NADPH + 2 H+ + Homoprotocatechuate  (cytosol)
   Genes: rfa:A3L23_01358

15. Tyramine:oxygen oxidoreductase(deaminating)(flavin-containing), EC 1.4.3.21, 1.4.3.4, 1.4.3.6
   Tyramine + H2O + O2 -> 4-Hydroxyphenylacetaldehyde + NH3 + H2O2  (cytosol)
   Genes: mshg:MSG_01344

16. 4-Hydroxyphenylacetaldehyde:NADP+ oxidoreductase, EC 1.2.1.5
   4-Hydroxyphenylacetaldehyde + H2O + NADP <-> 4-Hydroxyphenylacetate + NADPH + 2 H+  (cytosol)
   Genes: rfa:A3L23_01358

17. 4-Hydroxyphenylacetaldehyde:NAD+ oxidoreductase, EC 1.2.1.29, 1.2.1.5, 1.2.1.53
   H2O + NAD + 4-Hydroxyphenylacetaldehyde <-> NADH + 2 H+ + 4-Hydroxyphenylacetate  (cytosol)
   Genes: rfa:A3L23_01358

18. Metanephrine Oxidase, EC 1.4.3.4
   L-Metanephrine + H2O + O2 -> H2O2 + Methanamine + 3-Methoxy-4-hydroxyphenylglycolaldehyde  (cytosol)
   Genes: mshg:MSG_01344

19. 3-Methoxytyramine:Oxygen Oxidoreductase (Deaminating) (Copper-Containing), EC 1.4.3.4
   3-Methoxytyramine + H2O + O2 -> NH3 + H2O2 + 3-Methoxy-4-hydroxyphenylacetaldehyde  (cytosol)
   Genes: mshg:MSG_01344

20. 3-Methoxy-4-hydroxyphenylacetaldehyde:NAD+ oxidoreductase, EC 1.2.1.5
   3-Methoxy-4-hydroxyphenylacetaldehyde + H2O + NAD <-> Homovanillate + NADH + 2 H+  (cytosol)
   Genes: rfa:A3L23_01358

21. 3-Methoxy-4-hydroxyphenylacetaldehyde:NADP+ oxidoreductase, EC 1.2.1.5
   H2O + NADP + 3-Methoxy-4-hydroxyphenylacetaldehyde <-> NADPH + 2 H+ + Homovanillate  (cytosol)
   Genes: rfa:A3L23_01358

22. Noradrenaline Oxidase, EC 1.4.3.4
   Arterenol + H2O + O2 -> NH3 + H2O2 + 3,4-Dihydroxymandelaldehyde  (cytosol)
   Genes: mshg:MSG_01344

Subsystem: Tyrosine metabolism